Pyrimidine metabolism in Xanthomonas citri pv vignicola CFBP7111
Subsystem of EMBL GEMs Xanthomonas citri pv vignicola CFBP7111, a genome-scale metabolic model of Xanthomonas citri pv vignicola CFBP7111. It holds 3 reactions and 3 genes.
The model file names no subsystems; reactions are grouped by the subsystem or pathway that their identifiers have in BiGG, VMH, KEGG or MetaCyc, so a group may be only a fragment of its pathway.

- DCMP + H+ + H2O <=> DUMP + Ammonium in the cytosol. DCMP deaminase (EC 3.5.4.12), encoded by WP_007965277.1.
- CTP + H+ + H2O => Ammonium + UTP in the cytosol. DCTP deaminase (EC 3.5.4.13), encoded by WP_005912996.1.
- H2O + UTP => H+ + Phosphate + UDP in the cytosol. Nucleoside-triphosphatase (UTP) (EC 3.6.1.5), encoded by WP_089111566.1.